Thiamine biosynthesis in Thermosynechococcus vestitus BP-1

Genome GCF_000011345.1 (Cyanobacteriota); 6 of 11 orthologous groups present.

- ThiC, 4-amino-2-methyl-5-hydroxymethylpyrimidine (HMP) synthase ThiC (COG0422; EC 4.1.99.17): TLL_RS01700 (WP_164921089.1, 460 aa)
  5-amino-1-(5-phospho-beta-D-ribosyl)imidazole + S-adenosyl-L-methionine = 4-amino-2-methyl-5-(phosphooxymethyl)pyrimidine + CO + 5'-deoxyadenosine + formate + L-methionine + 3 H(+)
- ThiS, Sulfur carrier protein ThiS (COG2104): TLL_RS04115 (WP_011056654.1, 73 aa)
- ThiE, Thiamine monophosphate synthase (COG0352; EC 2.5.1.3): TLL_RS09870 (WP_164920956.1, 351 aa)
  (1) 2-[(2R,5Z)-2-carboxy-4-methylthiazol-5(2H)-ylidene]ethyl phosphate + 4-amino-2-methyl-5-(diphosphooxymethyl)pyrimidine + 2 H(+) = thiamine phosphate + CO2 + diphosphate. (2) 2-(2-carboxy-4-methylthiazol-5-yl)ethyl phosphate + 4-amino-2-methyl-5-(diphosphooxymethyl)pyrimidine + 2 H(+) = thiamine phosphate + CO2 + diphosphate. (3) 4-methyl-5-(2-phosphooxyethyl)-thiazole + 4-amino-2-methyl-5-(diphosphooxymethyl)pyrimidine + H(+) = thiamine phosphate + diphosphate
- ThiG, Thiazole synthase ThiGH, ThiG subunit (COG2022; EC 2.8.1.10): TLL_RS00320 (WP_011055920.1, 277 aa)
  [ThiS sulfur-carrier protein]-C-terminal-Gly-aminoethanethioate + 2-iminoacetate + 1-deoxy-D-xylulose 5-phosphate = [ThiS sulfur-carrier protein]-C-terminal Gly-Gly + 2-[(2R,5Z)-2-carboxy-4-methylthiazol-5(2H)-ylidene]ethyl phosphate + 2 H2O + H(+)
- ThiH, 2-iminoacetate synthase ThiH (COG1060; EC 4.1.99.19): TLL_RS07690 (WP_011057355.1, 315 aa), TLL_RS08110 (WP_011057436.1, 393 aa)
  L-tyrosine + S-adenosyl-L-methionine + NADPH = 2-iminoacetate + 4-methylphenol + 5'-deoxyadenosine + L-methionine + NADP(+)
- ThiL, Thiamine monophosphate kinase (COG0611; EC 2.7.4.16): TLL_RS12025 (WP_164921033.1, 328 aa)
  thiamine phosphate + ATP = thiamine diphosphate + ADP
Not found in this genome: ThiD (COG0351), ThiI (COG0301), ThiM (COG2145), ThiN (COG1564), ThiR (COG1992)
